Glycolysis / Gluconeogenesis in Mesoflavibacter zeaxanthinifaciens S86
Subsystem of EMBL GEMs Mesoflavibacter zeaxanthinifaciens S86, a genome-scale metabolic model of Mesoflavibacter zeaxanthinifaciens S86. It holds 22 reactions and 23 genes.
The model file names no subsystems; reactions are grouped by the subsystem or pathway that their identifiers have in BiGG, VMH, KEGG or MetaCyc, so a group may be only a fragment of its pathway.

1. Alcohol dehydrogenase (ethanol, NADP), EC 1.1.1.1, 1.1.1.184, 1.1.1.2
   Ethanol + NADP+ <-> Acetaldehyde + H+ + NADPH  (cytosol)
   Genes: WP_010516721.1 or WP_010516802.1

2. Enolase, EC 4.2.1.11
   D-Glycerate 2-phosphate <-> H2O + Phosphoenolpyruvate  (cytosol)
   Genes: WP_010519242.1

3. Pyruvate kinase, EC 2.7.1.40
   ADP + H+ + Phosphoenolpyruvate -> ATP + Pyruvate  (cytosol)
   Genes: WP_010519574.1 or WP_010519577.1

4. L-lactate dehydrogenase, EC 1.1.1.27
   L-Lactate + NAD+ <-> H+ + NADH + Pyruvate  (cytosol)

5. Glycine-cleavage complex, EC 1.8.1.4
   NAD+ + Dihydrolipolprotein -> H+ + NADH + Lipoylprotein  (cytosol)
   Genes: WP_010516578.1

6. PEPCK re, EC 4.1.1.32
   GTP + Oxaloacetate -> CO2 + GDP + Phosphoenolpyruvate  (cytosol)
   Genes: WP_010518098.1

7. Phosphoglycerate mutase, EC 5.4.2.12
   D-Glycerate 2-phosphate <-> 3-Phospho-D-glycerate  (cytosol)
   Genes: WP_010517722.1 or WP_010518877.1

8. Phosphoglycerate kinase, EC 2.7.2.3
   3-Phospho-D-glycerate + ATP <-> 3-Phospho-D-glyceroyl phosphate + ADP  (cytosol)
   Genes: WP_010516335.1

9. Glyceraldehyde-3-phosphate dehydrogenase, EC 1.2.1.59
   Glyceraldehyde 3-phosphate + NAD+ + Phosphate <-> 3-Phospho-D-glyceroyl phosphate + H+ + NADH  (cytosol)
   Genes: WP_010517388.1 or WP_010517985.1 or WP_010519889.1

10. Glyceraldehyde-3-phosphate dehydrogenase (NAD(P)+) (phosphorylating), EC 1.2.1.59
   3-Phospho-D-glyceroyl phosphate + H+ + NADPH -> Glyceraldehyde 3-phosphate + NADP+ + Phosphate  (cytosol)
   Genes: WP_010519889.1

11. Fructose-bisphosphate aldolase, EC 4.1.2.13
   D-Fructose 1,6-bisphosphate <-> Dihydroxyacetone phosphate + Glyceraldehyde 3-phosphate  (cytosol)
   Genes: WP_010519169.1

12. Triose-phosphate isomerase, EC 5.3.1.1
   Dihydroxyacetone phosphate <-> Glyceraldehyde 3-phosphate  (cytosol)
   Genes: WP_010516335.1 or WP_010517859.1

13. Fructose-bisphosphatase, EC 3.1.3.11
   D-Fructose 1,6-bisphosphate + H2O -> D-Fructose 6-phosphate + Phosphate  (cytosol)
   Genes: WP_010519459.1

14. Phosphofructokinase, EC 2.7.1.11
   ATP + D-Fructose 6-phosphate -> ADP + D-Fructose 1,6-bisphosphate + H+  (cytosol)
   Genes: WP_010517390.1

15. Glucose-6-phosphate isomerase, EC 5.3.1.9
   D-Glucose 6-phosphate <-> D-Fructose 6-phosphate  (cytosol)
   Genes: WP_010519044.1

16. Glucose-6-phosphate phosphatase, EC 3.1.3.9
   D-Glucose 6-phosphate + H2O -> D-Glucose + Phosphate  (cytosol)
   Genes: WP_010520024.1

17. Hexokinase (D-glucose:ATP), EC 2.7.1.2
   ATP + D-Glucose -> ADP + D-Glucose 6-phosphate + H+  (cytosol)
   Genes: WP_010518658.1

18. 1,4-alpha-glucan branching enzyme (glycogen -> bglycogen), EC 2.4.1.18
   Glycogen -> Branching glycogen  (cytosol)
   Genes: WP_010519753.1

19. Glycogen debranching enzyme (bglycogen -> glycogen), EC 2.4.1.18
   Branching glycogen -> Glycogen  (cytosol)

20. Glycogen phosphorylase
   Glycogen + Phosphate -> D-Glucose 1-phosphate  (cytosol)
   Genes: WP_010519753.1

21. Glucose-1-phosphate adenylyltransferase, EC 2.7.7.27
   ATP + D-Glucose 1-phosphate + H+ -> ADPglucose + Diphosphate  (cytosol)

22. Glycogen synthase (ADPGlc), EC 2.4.1.21
   ADPglucose -> ADP + Glycogen + H+  (cytosol)
   Genes: WP_010517378.1 or WP_010519243.1

Genes: WP_010516721.1, WP_010516802.1, WP_010519242.1, WP_010519169.1, WP_010519459.1, WP_010520024.1, WP_010517388.1, WP_010517985.1, WP_010519889.1, WP_010516578.1, WP_010519753.1, WP_010517378.1, WP_010519243.1, WP_010518658.1, WP_010518098.1, WP_010517390.1, WP_010519044.1, WP_010516335.1, WP_010517722.1, WP_010518877.1, WP_010519574.1, WP_010519577.1, WP_010517859.1